AGORA2 Bifidobacterium pseudocatenulatum ERR1203976: Exchange/demand reaction
Organism: Bifidobacterium pseudocatenulatum ERR1203976
143 reactions and 100 genes.

1. Demand for ATP, Cytosolic
   ATP + H2O => ADP + H+ + phosphate  (cytosol)
   MetaNetX MNXR892

2. DNA replication
   => DNA replication  (cytosol)
   Genes: unknown genes and ERR1203976.contigs.RAST.CDS.1280 and ERR1203976.contigs.RAST.CDS.1819 and (ERR1203976.contigs.RAST.CDS.361 or ERR1203976.contigs.RAST.CDS.1097) and ERR1203976.contigs.RAST.CDS.1480 and ERR1203976.contigs.RAST.CDS.743 and unknown gene and ERR1203976.contigs.RAST.CDS.1701 and ERR1203976.contigs.RAST.CDS.1534 and ERR1203976.contigs.RAST.CDS.1474 and ERR1203976.contigs.RAST.CDS.1135 and ERR1203976.contigs.RAST.CDS.1284 and unknown gene and ERR1203976.contigs.RAST.CDS.682 and unknown gene and ERR1203976.contigs.RAST.CDS.1279 and (ERR1203976.contigs.RAST.CDS.784 or ERR1203976.contigs.RAST.CDS.470 or ERR1203976.contigs.RAST.CDS.38) and ERR1203976.contigs.RAST.CDS.1357 and unknown genes and ERR1203976.contigs.RAST.CDS.1095 and ERR1203976.contigs.RAST.CDS.1283

3. Protein biosynthesis
   => Protein biosynthesis  (cytosol)
   Genes: ERR1203976.contigs.RAST.CDS.917 and ERR1203976.contigs.RAST.CDS.927 and ERR1203976.contigs.RAST.CDS.922 and ERR1203976.contigs.RAST.CDS.828 and ERR1203976.contigs.RAST.CDS.1566 and ERR1203976.contigs.RAST.CDS.1761 and ERR1203976.contigs.RAST.CDS.926 and ERR1203976.contigs.RAST.CDS.642 and ERR1203976.contigs.RAST.CDS.916 and ERR1203976.contigs.RAST.CDS.448 and ERR1203976.contigs.RAST.CDS.469 and ERR1203976.contigs.RAST.CDS.1009 and ERR1203976.contigs.RAST.CDS.1415 and ERR1203976.contigs.RAST.CDS.928 and ERR1203976.contigs.RAST.CDS.929 and ERR1203976.contigs.RAST.CDS.450 and ERR1203976.contigs.RAST.CDS.1815 and ERR1203976.contigs.RAST.CDS.920 and ERR1203976.contigs.RAST.CDS.1001 and ERR1203976.contigs.RAST.CDS.1043 and unknown gene and ERR1203976.contigs.RAST.CDS.1046 and ERR1203976.contigs.RAST.CDS.912 and ERR1203976.contigs.RAST.CDS.409 and unknown gene and ERR1203976.contigs.RAST.CDS.965 and ERR1203976.contigs.RAST.CDS.914 and ERR1203976.contigs.RAST.CDS.909 and ERR1203976.contigs.RAST.CDS.1416 and ERR1203976.contigs.RAST.CDS.990 and unknown gene and ERR1203976.contigs.RAST.CDS.863 and ERR1203976.contigs.RAST.CDS.921 and ERR1203976.contigs.RAST.CDS.923 and ERR1203976.contigs.RAST.CDS.1268 and ERR1203976.contigs.RAST.CDS.1017 and ERR1203976.contigs.RAST.CDS.1553 and ERR1203976.contigs.RAST.CDS.937 and ERR1203976.contigs.RAST.CDS.1081 and ERR1203976.contigs.RAST.CDS.925 and ERR1203976.contigs.RAST.CDS.901 and ERR1203976.contigs.RAST.CDS.924 and ERR1203976.contigs.RAST.CDS.904 and ERR1203976.contigs.RAST.CDS.910 and ERR1203976.contigs.RAST.CDS.641 and ERR1203976.contigs.RAST.CDS.468 and ERR1203976.contigs.RAST.CDS.903 and ERR1203976.contigs.RAST.CDS.1623 and ERR1203976.contigs.RAST.CDS.938 and ERR1203976.contigs.RAST.CDS.696 and ERR1203976.contigs.RAST.CDS.1052 and ERR1203976.contigs.RAST.CDS.915 and ERR1203976.contigs.RAST.CDS.964 and ERR1203976.contigs.RAST.CDS.905 and ERR1203976.contigs.RAST.CDS.438 and ERR1203976.contigs.RAST.CDS.1285 and ERR1203976.contigs.RAST.CDS.880 and ERR1203976.contigs.RAST.CDS.1033 and ERR1203976.contigs.RAST.CDS.953 and ERR1203976.contigs.RAST.CDS.118 and ERR1203976.contigs.RAST.CDS.1810 and ERR1203976.contigs.RAST.CDS.919 and ERR1203976.contigs.RAST.CDS.1552 and ERR1203976.contigs.RAST.CDS.680 and ERR1203976.contigs.RAST.CDS.697 and ERR1203976.contigs.RAST.CDS.799 and ERR1203976.contigs.RAST.CDS.171 and ERR1203976.contigs.RAST.CDS.1603 and ERR1203976.contigs.RAST.CDS.449 and unknown gene and ERR1203976.contigs.RAST.CDS.913 and ERR1203976.contigs.RAST.CDS.911 and ERR1203976.contigs.RAST.CDS.1704 and ERR1203976.contigs.RAST.CDS.471 and ERR1203976.contigs.RAST.CDS.1008 and unknown gene and ERR1203976.contigs.RAST.CDS.918

4. RNA transcription
   => RNA transcription  (cytosol)
   Genes: ERR1203976.contigs.RAST.CDS.1049 and ERR1203976.contigs.RAST.CDS.1301 and unknown gene and ERR1203976.contigs.RAST.CDS.292 and ERR1203976.contigs.RAST.CDS.1286 and ERR1203976.contigs.RAST.CDS.1035 and ERR1203976.contigs.RAST.CDS.902 and ERR1203976.contigs.RAST.CDS.1473 and ERR1203976.contigs.RAST.CDS.896 and unknown genes and ERR1203976.contigs.RAST.CDS.293 and unknown gene

Boundary reactions, cytosol, leaves the system: 2-(Hydroxymethyl)phenol; 4-Hydroxy-benzyl alcohol; 5-deoxyribose; 5-Methylthio-D-ribose; glycolaldehyde.

Boundary reactions, cytosol, both ways: 4,5-dihydroxy-2,3-pentanedione; Produced biomass; Peptidoglycan polymer (n-1 subunits).

Boundary reactions, extracellular space, both ways: meso-2,6-Diaminoheptanedioate; 4-Aminobenzoate; 5-Methyltetrahydrofolate; Acetate; Acetaldehyde; N-acetyl-D-glucosamine; Adenine; Adenosylcobalamin; L-alanine; L-alanyl-L-aspartate; L-alanyl-L-glutamine; L-alanyl-L-glutamate; L-alanylglycine; L-alanyl-L-histidine; L-alanyl-L-leucine; L-alanyl-L-threonine; Allantoin; Amylopectin, 900 repeat units; amylose (n=300 repeat units, alpha-1,4-glc); L-arabinose; Arabinoxylan; Arabinotriose; Arbutin; L-aspartate; Biotin; calcium(2+); Cadmium; L-cysteinylglycine; Chloride; Carbon dioxide; Co2+; cytosine; Cu2+; L-cysteine; Dextrin; 2-deoxy-D-ribose; Ethanol; Fe2+; Fe3+; Folate; Formate; D-Fructose; Fumarate; D-Galactose; galactitol; D-Glucosamine; D-glucose; L-glutamine; L-glutamate; Glycine; Glycyl-L-asparagine; Glycyl-L-aspartate; Glycerol; Gly-Cys; Glycyl-L-glutamine; Glycyl-L-glutamate; Glycylleucine; Glycyl-L-methionine; Glycylphenylalanine; Glycylproline; Glycyl-L-tyrosine; Guanine; proton; Water; Hg2+; L-histidine; L-isoleucine; potassium; Kestose (2 fru, 1 glc inulin-type fructo-oligosaccharide); Kestopentaose (4 fru, 1 glc inulin-type fructo-oligosaccharide); Kestotetraose (3 fru, 1 glc inulin-type fructo-oligosaccharide); L-lactate; Lactose; L-leucine; L-lysine; Maltose; Maltohexaose; maltotriose; D-Mannose; mannotriose (beta-1,4); Melibiose; D-Methionine; L-methionine; L-methionyl-L-alanine; L-methionine-R-sulfoxide; L-Methionine Sulfoxide; magnesium; Mn2+; D-Mannitol; Menaquinone 7; Sodium; Nicotinate; Nicotinamide; Ammonium; NMN; O2; octadecanoate (n-C18:0); Orotate; Lead; L-phenylalanine; Protoheme; hydrogenphosphate; (R)-Pantothenate; L-proline; Pyridoxal; Raffinose; D-ribose; Riboflavin; Salicin; D-glucitol; L-serine; sulfate; Spermidine; starch, structure 1 (1,6-{7[1,4-Glc], 4[1,4-Glc]}); starch, structure 2 (1,6-{2[1,4-Glc], [1,4-Glc]}); Stachyose; Succinate; Sucrose; 5,6,7,8-Tetrahydrofolate; Thiamin; L-threonine; Trehalose; L-tryptophan; thiosulfate(2-); L-tyrosine; uracil; Urea; L-valine; Xanthine; aldehydo-D-xylose; Zinc.